Pathway: Pyrimidine metabolism - Bartonella australis
KEGG pathway baus00240
Organism: Bartonella australis (Prokaryotes > Bacteria > Alphaproteobacteria > Bartonella)
Projected from a reference pathway through KEGG orthologs, so not all of it need apply to this organism.
Class: Metabolism > Nucleotide metabolism

Pyrimidine deoxyribonucleotide biosynthesis, UDP => dTTP (module M00938, complete in this genome):
Step 1: UDP => dUDP. dUDP + Thioredoxin disulfide + H2O <=> Thioredoxin + UDP (R02018, EC 1.17.4.1). Catalysed by ribonucleoside-diphosphate reductase alpha chain: nrdE (BAnh1_03180); ribonucleoside-diphosphate reductase beta chain: nrdF (BAnh1_03190).
Step 2: dUDP <=> dUTP. ATP + dUDP <=> ADP + dUTP (R02331, EC 2.7.4.6). Catalysed by nucleoside-diphosphate kinase: ndk (BAnh1_04810).
Step 3: dUTP => dUMP. dUTP + H2O <=> dUMP + Diphosphate (R02100, EC 3.6.1.23). Catalysed by dUTP diphosphatase: dut (BAnh1_11270).
Step 4: dUMP => dTMP. dUMP + 5,10-Methylenetetrahydrofolate <=> Dihydrofolate + dTMP (R02101, EC 2.1.1.45). Catalysed by thymidylate synthase: thyA (BAnh1_08180).
Step 5: dTMP => dTDP. ATP + dTMP <=> ADP + dTDP (R02094, EC 2.7.4.9). Catalysed by dTMP kinase: tmk (BAnh1_06450).
Step 6: dTDP <=> dTTP. ATP + dTDP <=> ADP + dTTP (R02093, EC 2.7.4.6). Catalysed by nucleoside-diphosphate kinase: ndk.

Pyrimidine ribonucleotide biosynthesis, UMP => UDP/UTP,CDP/CTP (module M00052, complete in this genome):
Step 1: UMP <=> UDP. ATP + UMP <=> ADP + UDP (R00158, EC 2.7.4.22). Catalysed by uridylate kinase: pyrH (BAnh1_05430).
Step 2: UDP <=> UTP. ATP + UDP <=> ADP + UTP (R00156, EC 2.7.4.6). Catalysed by nucleoside-diphosphate kinase: ndk.
Step 3: UTP => CTP. ATP + UTP + Ammonia <=> ADP + Orthophosphate + CTP (R00571, EC 6.3.4.2). Catalysed by CTP synthase: pyrG (BAnh1_04940). Alternatively: ATP + UTP + L-Glutamine + H2O <=> ADP + Orthophosphate + CTP + L-Glutamate (R00573, EC 6.3.4.2). Catalysed by CTP synthase: pyrG.
Step 4: CTP <=> CDP. ATP + CDP <=> ADP + CTP (R00570, EC 2.7.4.6). Catalysed by nucleoside-diphosphate kinase: ndk.

Deoxyribonucleotide biosynthesis, ADP/GDP/CDP/UDP => dATP/dGTP/dCTP/dUTP (module M00053, complete in this genome):
Step 1: ADP => dADP. dADP + Thioredoxin disulfide + H2O <=> Thioredoxin + ADP (R02017, EC 1.17.4.1). Catalysed by ribonucleoside-diphosphate reductase alpha chain: nrdE; ribonucleoside-diphosphate reductase beta chain: nrdF.
Step 2: dADP => dATP. ATP + dADP <=> ADP + dATP (R01137, EC 2.7.4.6). Catalysed by nucleoside-diphosphate kinase: ndk.
Step 3: New starting compound: GDP => dGDP. dGDP + Thioredoxin disulfide + H2O <=> GDP + Thioredoxin (R02019, EC 1.17.4.1). Catalysed by ribonucleoside-diphosphate reductase alpha chain: nrdE; ribonucleoside-diphosphate reductase beta chain: nrdF.
Step 4: dGDP => dGTP. ATP + dGDP <=> ADP + dGTP (R01857, EC 2.7.4.6). Catalysed by nucleoside-diphosphate kinase: ndk.
Step 5: New starting compound: CDP => dCDP. dCDP + Thioredoxin disulfide + H2O <=> Thioredoxin + CDP (R02024, EC 1.17.4.1). Catalysed by ribonucleoside-diphosphate reductase alpha chain: nrdE; ribonucleoside-diphosphate reductase beta chain: nrdF.
Step 6: dCDP <=> dCTP. ATP + dCDP <=> ADP + dCTP (R02326, EC 2.7.4.6). Catalysed by nucleoside-diphosphate kinase: ndk.
Step 7: New starting compound: UDP => dUDP. Reaction R02018 (nrdE, nrdF), as in step 1 of module M00938.
Step 8: dUDP <=> dUTP. Reaction R02331 (ndk), as in step 2 of module M00938.

De novo pyrimidine biosynthesis, glutamine (+ PRPP) => UMP (module M00051, partly present):
Step 1: L-Glutamine => Carbamoyl phosphate. 2 ATP + L-Glutamine + HCO3- + H2O <=> 2 ADP + Orthophosphate + L-Glutamate + Carbamoyl phosphate (R00575, EC 6.3.5.5). Catalysed by carbamoyl-phosphate synthase large subunit: carB (BAnh1_08660); carbamoyl-phosphate synthase small subunit: carA (BAnh1_08640).
Step 2: Carbamoyl phosphate => N-Carbamoyl-L-aspartate. Carbamoyl phosphate + L-Aspartate <=> Orthophosphate + N-Carbamoyl-L-aspartate (R01397, EC 2.1.3.2). Catalysed by aspartate carbamoyltransferase catalytic subunit: pyrB (BAnh1_06200).
Step 3: N-Carbamoyl-L-aspartate <=> (S)-Dihydroorotate. (S)-Dihydroorotate + H2O <=> N-Carbamoyl-L-aspartate (R01993, EC 3.5.2.3). Catalysed by dihydroorotase: pyrC1 (BAnh1_04420), pyrC2 (BAnh1_06190).
Step 4: (S)-Dihydroorotate <=> Orotate. (S)-Dihydroorotate + Quinone <=> Orotate + Hydroquinone (R01868, EC 1.3.5.2). Catalysed by dihydroorotate dehydrogenase: pyrD (BAnh1_02140).
Step 5: Orotate + 5-Phospho-alpha-D-ribose 1-diphosphate <=> Orotidine 5'-phosphate. Orotidine 5'-phosphate + Diphosphate <=> Orotate + 5-Phospho-alpha-D-ribose 1-diphosphate (R01870, EC 2.4.2.10). Catalysed by orotate phosphoribosyltransferase: pyrE (BAnh1_04320).
Step 6: Orotidine 5'-phosphate => UMP. Orotidine 5'-phosphate <=> UMP + CO2 (R00965, EC 4.1.1.23). Catalysed by orotidine-5'-phosphate decarboxylase: pyrF (BAnh1_02790).

Further reactions:
dUMP => dUDP. ATP + dUMP <=> ADP + dUDP (R02098, EC 2.7.4.9). Catalysed by dTMP kinase: tmk.
dTTP => dTMP. dTTP + H2O <=> dTMP + Diphosphate (R11323, EC 3.6.1.-). Catalysed by nucleoside triphosphate pyrophosphatase: maf1 (BAnh1_00020), maf2 (BAnh1_10980).
UTP => UMP. UTP + H2O <=> UMP + Diphosphate (R00662, EC 3.6.1.-). Catalysed by nucleoside triphosphate pyrophosphatase: maf1, maf2.
CTP => CMP. CTP + H2O <=> CMP + Diphosphate (R00515, EC 3.6.1.-). Catalysed by nucleoside triphosphate pyrophosphatase: maf1, maf2.
CMP <=> CDP. ATP + CMP <=> ADP + CDP (R00512, EC 2.7.4.25). Catalysed by CMP/dCMP kinase: cmk (BAnh1_00970).
dCMP <=> dCDP. ATP + dCMP <=> ADP + dCDP (R01665, EC 2.7.4.25). Catalysed by CMP/dCMP kinase: cmk.
2'-Deoxy-5-hydroxymethylcytidine-5'-diphosphate => 2'-Deoxy-5-hydroxymethylcytidine-5'-triphosphate. 2'-Deoxy-5-hydroxymethylcytidine-5'-diphosphate + ATP <=> 2'-Deoxy-5-hydroxymethylcytidine-5'-triphosphate + ADP (R00139, EC 2.7.4.6). Catalysed by nucleoside-diphosphate kinase: ndk.
dCTP => dUTP. dCTP + H2O <=> dUTP + Ammonia (R02325, EC 3.5.4.13). Catalysed by dCTP deaminase: dcd (BAnh1_01970).
2',3'-Cyclic UMP => 3'-UMP. 2',3'-Cyclic UMP + H2O <=> 3'-UMP (R03538, EC 3.1.4.16). Catalysed by 2',3'-cyclic-nucleotide 2'-phosphodiesterase: BAnh1_11040.
2',3'-Cyclic CMP => 3'-CMP. 2',3'-Cyclic CMP + H2O <=> 3'-CMP (R03929, EC 3.1.4.16). Catalysed by 2',3'-cyclic-nucleotide 2'-phosphodiesterase: BAnh1_11040.

Modules complete in this genome:
Pyrimidine ribonucleotide biosynthesis, UMP => UDP/UTP,CDP/CTP (M00052)
Deoxyribonucleotide biosynthesis, ADP/GDP/CDP/UDP => dATP/dGTP/dCTP/dUTP (M00053)
Pyrimidine deoxyribonucleotide biosynthesis, UDP => dTTP (M00938)
